Glutathione metabolism in Nonlabens marinus S1-08

Class: Sulfur metabolism. Proteins placed by automatic annotation (unreviewed entries).

Member: gamma-glutamyltransferase (EC 2.3.2.2); glutathione gamma-glutamate hydrolase (EC 3.4.19.13). Genes: NMS_0125 (W8VMY9)
  an N-terminal (5-L-glutamyl)-[peptide] + an alpha-amino acid = 5-L-glutamyl amino acid + an N-terminal L-alpha-aminoacyl-[peptide] [RHEA:23904]
  an S-substituted glutathione + H2O = an S-substituted L-cysteinylglycine + L-glutamate [RHEA:59468]
  glutathione + H2O = L-cysteinylglycine + L-glutamate [RHEA:28807]
